Aromatic amino acid biosynthesis in Desulfoglaeba alkanexedens ALDC

Genome GCF_005377625.1 (Thermodesulfobacteriota); 18 of 23 orthologous groups present.

- AroGA, 3-deoxy-D-arabino-heptulosonate 7-phosphate (DAHP) synthase (COG2876; EC 2.5.1.54): FDQ92_RS01600 (WP_137422977.1, 357 aa), FDQ92_RS10435 (WP_137424808.1, 77 aa)
- AroB, 3-dehydroquinate synthetase (COG0337; EC 4.2.3.4): FDQ92_RS01595 (WP_137422976.1, 674 aa)
- AroD, 3-dehydroquinate dehydratase (COG0710; EC 4.2.1.10): FDQ92_RS14000 (WP_137425465.1, 236 aa)
- AroE, Shikimate 5-dehydrogenase (COG0169; EC 1.1.1.25): FDQ92_RS14005 (WP_137425466.1, 280 aa)
- AroK, Shikimate kinase (COG0703; EC 2.7.1.71): FDQ92_RS03265 (WP_137423258.1, 176 aa), FDQ92_RS12725 (WP_137425240.1, 214 aa)
- AroA, 5-enolpyruvylshikimate-3-phosphate synthase (COG0128; EC 2.5.1.19): FDQ92_RS14010 (WP_137425467.1, 425 aa)
- AroC, Chorismate synthase (COG0082; EC 4.2.3.5): FDQ92_RS00820 (WP_137422835.1, 355 aa)
- PheA, Chorismate mutase (COG1605; EC 5.4.99.5): FDQ92_RS13995 (WP_170180383.1, 374 aa)
- PheA2, Prephenate dehydratase (COG0077; EC 4.2.1.51): FDQ92_RS13995 (WP_170180383.1, 374 aa)
- TyrA, Prephenate dehydrogenase (COG0287; EC 1.3.1.12): FDQ92_RS01595 (WP_137422976.1, 674 aa)
- TrpE, Anthranilate/para-aminobenzoate synthases component I (COG0147): FDQ92_RS10440 (WP_137424809.1, 491 aa), FDQ92_RS12190 (WP_246041708.1, 467 aa)
- PabA, Anthranilate/para-aminobenzoate synthase component II (glutamine amidotransferase) (COG0512): FDQ92_RS10445 (WP_246041665.1, 220 aa), FDQ92_RS12195 (WP_137425148.1, 224 aa)
- TrpD, Anthranilate phosphoribosyltransferase glycosyltransferase domain (COG0547; EC 2.4.2.18): FDQ92_RS10450 (WP_246041667.1, 351 aa)
- TrpF, Phosphoribosylanthranilate isomerase (COG0135; EC 5.3.1.24): FDQ92_RS10460 (WP_137424813.1, 218 aa)
- TrpC, Indole-3-glycerol phosphate synthase (COG0134; EC 4.1.1.48): FDQ92_RS10455 (WP_137424811.1, 275 aa)
- TrpA, Tryptophan synthase alpha chain (COG0159; EC 4.2.1.20): FDQ92_RS10470 (WP_137424817.1, 267 aa)
- TrpB, Tryptophan synthase beta chain (COG0133; EC 4.2.1.20): FDQ92_RS10465 (WP_137424815.1, 405 aa)
- TrpB2, Predicted alternative tryptophan synthase beta-subunit (paralog of TrpB) (COG1350; EC 4.2.1.20): FDQ92_RS07330 (WP_137423969.1, 453 aa)
Not found in this genome: AroG1 (COG0722), AroG2 (COG3200), AroQ (COG0757), AroK2 (COG1685), AroH (COG4401)
